# Nucleotide excision repair - Mycolicibacterium flavescens
KEGG pathway mflv03420
Organism: Mycolicibacterium flavescens (Prokaryotes > Bacteria > Actinomycetota > Mycolicibacterium)
Projected from a reference pathway through KEGG orthologs, so not all of it need apply to this organism.
Class: Genetic Information Processing > Replication and repair

Nucleotide excision repair (NER) is a mechanism to recognize and repair bulky DNA damage caused by compounds, environmental carcinogens, and exposure to UV-light. In humans hereditary defects in the NER pathway are linked to at least three diseases: xeroderma pigmentosum (XP), Cockayne syndrome (CS), and trichothiodystrophy (TTD). The repair of damaged DNA involves at least 30 polypeptides within two different sub-pathways of NER known as transcription-coupled repair (TCR-NER) and global genome repair (GGR-NER). TCR refers to the expedited repair of lesions located in the actively transcribed strand of genes by RNA polymerase II (RNAP II). In GGR-NER the first step of damage recognition involves XPC-hHR23B complex together with XPE complex (in prokaryotes, uvrAB complex). The following steps of GGR-NER and TCR-NER are similar.

Genes:
  mfd (NCTC10271_00978): transcription-repair coupling factor Mfd [K03723; EC 5.6.2.4]
  uvrA_2 (NCTC10271_04544): ABC transporter-like protein [K03701]
  uvrA_1 (NCTC10271_02700): excinuclease ABC subunit A [K03701]
  uvrB (NCTC10271_02711): excinuclease ABC subunit B uvrB [K03702]
  uvrC (NCTC10271_02871): Excinuclease ABC subunit C [K03703]
  pcrA_1 (NCTC10271_00890): ATP-dependent DNA helicase PcrA [K03657; EC 5.6.2.4]
  uvrD (NCTC10271_03783): DNA/RNA helicase [K03657; EC 5.6.2.4]
  pcrA_2 (NCTC10271_03788): DNA/RNA helicase [K03657; EC 5.6.2.4]
  polA_2 (NCTC10271_02718): DNA polymerase I [K02335; EC 2.7.7.7]
  ligA (NCTC10271_03447): NAD-dependent DNA ligase [K01972; EC 6.5.1.2]
  NCTC10271_00711: DNA or RNA helicase of superfamily protein II [K10843; EC 5.6.2.4]
